One subsystem of AGORA2 Eggerthella lenta 22C, a genome-scale metabolic model of Eggerthella lenta 22C, version 2.01: 12 reactions and 12 genes.

reaction | equation | compartment | EC | gene rule | PMID
Deoxylimonate A-ring-lactonohydrolase | Deoxylimonate + H2O <=> Deoxylimononic acid D-ring-lactone + H+ | cytosol | - | Eggerthella_lenta_22C.CDS.719 or Eggerthella_lenta_22C.CDS.3009_CDS or Eggerthella_lenta_22C.CDS.719_CDS or Eggerthella_lenta_22C.CDS.3009 | -
hydroxycinnamoyl-CoA:anthocyanidin 3,5-diglucoside 5-O-glucoside-6-O-hydroxycinnamoyltransferase | Caffeoyl-CoA + Pelargonidin 3,5-di-beta-D-glucoside <=> CoA + H+ + Pelargonidin 3-glucoside 5-caffeoylglucoside | cytosol | - | Eggerthella_lenta_22C.CDS.1792 or Eggerthella_lenta_22C.CDS.1792_CDS | -
hydroxycinnamoyl-CoA:anthocyanidin 3,5-diglucoside 5-O-glucoside-6-O-hydroxycinnamoyltransferase | Caffeoyl-CoA + Delphinidin 3,5-diglucoside <=> CoA + Delphinidin 3-glucoside 5-caffoyl-glucoside + H+ | cytosol | - | Eggerthella_lenta_22C.CDS.1792 or Eggerthella_lenta_22C.CDS.1792_CDS | -
hydroxycinnamoyl-CoA:anthocyanidin 3,5-diglucoside 5-O-glucoside-6-O-hydroxycinnamoyltransferase | 4-coumaroyl-CoA(4-) + Pelargonidin 3,5-di-beta-D-glucoside <=> Pelargonidin 3-O-beta-D-glucoside 5-O-(6-coumaroyl-beta-D-glucoside) + CoA | cytosol | - | Eggerthella_lenta_22C.CDS.1792 or Eggerthella_lenta_22C.CDS.1792_CDS | -
hydroxycinnamoyl-CoA:anthocyanidin 3,5-diglucoside 5-O-glucoside-6-O-hydroxycinnamoyltransferase | 4-coumaroyl-CoA(4-) + Delphinidin 3,5-diglucoside <=> Delphinidin 3-O-beta-D-glucoside 5-O-(6-coumaroyl-beta-D-glucoside) + CoA | cytosol | - | Eggerthella_lenta_22C.CDS.1792_CDS or Eggerthella_lenta_22C.CDS.1792 | -
hydroxycinnamoyl-CoA:anthocyanidin 3,5-diglucoside 5-O-glucoside-6-O-hydroxycinnamoyltransferase | Caffeoyl-CoA + Cyanin <=> Cyanidin 3-glucoside 5-caffeoylglucoside + CoA + H+ | cytosol | - | Eggerthella_lenta_22C.CDS.1792 or Eggerthella_lenta_22C.CDS.1792_CDS | -
hydroxycinnamoyl-CoA:anthocyanidin 3,5-diglucoside 5-O-glucoside-6-O-hydroxycinnamoyltransferase | 4-coumaroyl-CoA(4-) + Cyanin <=> Cyanidin 3-O-beta-D-glucoside 5-O-(6-coumaroyl-beta-D-glucoside) + CoA | cytosol | - | Eggerthella_lenta_22C.CDS.1792_CDS or Eggerthella_lenta_22C.CDS.1792 | -
4-Methylumbelliferyl-acetate acylhydrolase | 4-Methylumbelliferyl acetate + H2O <=> Acetate + H+ + Hymecromone | cytosol | - | Eggerthella_lenta_22C.CDS.2821_CDS or Eggerthella_lenta_22C.CDS.2821 | -
S-adenosyl-L-methionine:16-methoxy-2,3-dihydro-3-hydroxytabersonine N-methyltransferase | 16-Methoxy-2,3-dihydro-3-hydroxytabersonine + S-Adenosyl-L-methionine <=> S-Adenosyl-L-homocysteine + Deacetoxyvindoline + H+ | cytosol | - | Eggerthella_lenta_22C.CDS.2860_CDS or Eggerthella_lenta_22C.CDS.2860 | -
(R)-mandelate:NAD+ 2-oxidoreductase | NAD+ + (R)-Mandelate <=> Benzoylformate + H+ + NADH | cytosol | - | Eggerthella_lenta_22C.CDS.1871_CDS or Eggerthella_lenta_22C.CDS.1871 | -
(R)-(+)-Citronellal:NAD+ Oxidoreductase | H2O + NAD+ + (R)-(+)-Citronellal <=> Citronellate + 2 H+ + NADH | cytosol | - | Eggerthella_lenta_22C.CDS.1871_CDS or Eggerthella_lenta_22C.CDS.1871 | -
(S)-(-)-Citronellal:NAD+ Oxidoreductase | H2O + NAD+ + (S)-3,7-Dimethyloct-6-enal <=> Citronellate + 2 H+ + NADH | cytosol | - | Eggerthella_lenta_22C.CDS.1871 or Eggerthella_lenta_22C.CDS.1871_CDS | -

Genes: Eggerthella_lenta_22C.CDS.719, Eggerthella_lenta_22C.CDS.3009_CDS, Eggerthella_lenta_22C.CDS.719_CDS, Eggerthella_lenta_22C.CDS.3009, Eggerthella_lenta_22C.CDS.1792, Eggerthella_lenta_22C.CDS.1792_CDS, Eggerthella_lenta_22C.CDS.2821_CDS, Eggerthella_lenta_22C.CDS.2821, Eggerthella_lenta_22C.CDS.2860_CDS, Eggerthella_lenta_22C.CDS.2860, Eggerthella_lenta_22C.CDS.1871_CDS, Eggerthella_lenta_22C.CDS.1871

Subsystem: Flavonoid, isoflavonoid, and polyphenol metabolism